# Coronavirus disease - COVID-19 - Myotis brandtii (Brandt's bat)
KEGG pathway myb05171
Organism: Myotis brandtii (Brandt's bat) (Eukaryotes > Animals > Mammals > Chiroptera)
Genes are placed on KEGG's reference pathway by orthology. The organism may not use every step.
Class: Human Diseases > Infectious disease: viral

[Interactions and regulation (reference wiring, genes placed by orthology)]
- Key: -> activation, -| inhibition, => induced expression, =| repressed expression, --- binding, -+- dissociation, ..> indirect effect, -/- lost interaction, ... state change.
- Angiotensin II -> AGTR1
- ACE2 -/- Angiotensin (1-7)
- Angiotensin (1-7) -/- MAS1
- CYBB -> Superoxide/Hydrogen peroxide
- Superoxide/Hydrogen peroxide -> NFKB1/RELA
- NFKB1/RELA => TNF; IL6; IL1B; IL12A/IL12B; 102252870 [MMP3]/102254078 [MMP3]; MMP1; CCL2; CXCL8
- TNF -> TNFRSF1A
- TNFRSF1A -> NFKBIA/NFKBIB (indirect effect)
- HBEGF -> EGFR
- ADAM17 -> TNF; HBEGF; IL6R
- RNA -/- the complex of RPS2 group (RPS2, RPS3, RPS3A, RPS5, RPS6, RPS7, RPS8, RPS9, RPS10, RPS11, RPS12, RPS14, RPS15, RPS15A, RPS16, RPS18, RPS19, RPS20, RPS21, RPS23, RPS27A, RPS28, FAU, 102239801 [RP-S2e], 102255148 [RP-S2e], 102257432 [RP-S2e], 102259375 [RP-S2e], 102259132 [RP-S6e], 102249051 [RP-S7e], 102240878 [RP-S8e], 102261337 [RP-S11e], 102242490 [RP-S14e], 106726117 [RP-S15e], 102243965 [RP-S15Ae], 102245326 [RP-S16e], 102254006 [RP-S20e], 102243867 [RP-S23e], 106723923 [RP-S24e], 102255537 [RP-S26e], 102257571 [RP-S26e], 102240454 [RP-S27e], 102258843 [RP-S27e], 102242042 [RP-S27Ae], 102256828 [RP-S28e], 102256180 [RP-S30e], 102257698 [RP-S30e]) + RPL3 group (RPL3, RPL3L, RPL4, RPL5, RPL6, RPL7, RPL7A, RPL8, RPL10L, RPL10, RPL10A, RPL11, RPL13, RPL14, RPL17, RPL18, RPL18A, RPL19, RPL22L1, RPL22, RPL23, RPL27, RPL30, RPL34, RPL35, RPL35A, RPL36, RPL37, RPL38, UBA52, RPLP0, RPLP2, 102259689 [RP-L6e], 102243615 [RP-L9e], 102245336 [RP-L10e], 102259679 [RP-L10e], 102240286 [RP-L12e], 106726982 [RP-L13Ae], 102254162 [RP-L14e], 102242227 [RP-L18Ae], 102254599 [RP-L23e], 102247093 [RP-L24e], 102261685 [RP-L26e], 106726262 [RP-L26e], 102248085 [RP-L27e], 102254701 [RP-L28e], 102262419 [RP-L28e], 102248830 [RP-L30e], 102250536 [RP-L32e], 102253049 [RP-L34e], 106725714 [RP-L35Ae], 102250842 [RP-L36e], 102246795 [RP-L37e], 102246565 [RP-L39e], 102239951 [RP-L40e], 102242964 [RP-L40e], 106727419 [RP-L40e], 102248732 [RP-L44e], 102239565 [RP-LP1], 102244309 [RP-LP1], 102248128 [RP-LP1], 102258946 [RP-LP1], 102262617 [RP-LP1], 102264003 [RP-LP1])
- IL6 -> IL6R
- IL6R -> IL6ST
- IL6ST -> JAK1
- JAK1 -> STAT3
- STAT3 -> NFKB1/RELA
- IL6 -> the complex of IL6R + IL6ST
- the complex of IL6R + IL6ST -> JAK1
- 102251188 [IGH] group (102251188 [IGH], 102253571 [IGH], 106724953 [IGH], 106725385 [IGH], 106725568 [IGH], 106726103 [IGH], 106726515 [IGH], 106726783 [IGH]) --- 102263991 [FCGR2A]
- 102263991 [FCGR2A] -> SYK
- 102263991 [FCGR2A] -> MAPK1 group (MAPK1, MAPK3, MAPK14, MAPK12, MAPK11, MAPK13) (indirect effect)
- SYK -> PIK3CA group (PIK3CA, PIK3CD, PIK3CB, PIK3R1, PIK3R2, PIK3R3); PLCG1/PLCG2
- PLCG1/PLCG2 -> Diacylglycerol
- Diacylglycerol -> PRKCA/PRKCB/PRKCG
- TLR2/TLR4 -> MYD88
- MYD88 -> IRAK1/IRAK4
- IRAK1/IRAK4 -> TRAF6
- TRAF6 -> the complex of MAP3K7 + TAB2
- TLR7/TLR8 -> IRAK1/IRAK4
- TLR3 -> TRAF3
- TRAF3 -> the complex of IKBKE + TBK1
- the complex of IKBKE + TBK1 -> IRF3 (phosphorylation)
- IRF3 => 106724769 [IFNA]; IFNB1
- MAP3K7 -> MAPK8/MAPK9/MAPK10 (indirect effect)
- MAP3K7 -> CHUK/IKBKB/IKBKG (phosphorylation)
- MAPK8/MAPK9/MAPK10 -> JUN/FOS (phosphorylation)
- CHUK/IKBKB/IKBKG phosphorylates NFKBIB/NFKBIA
- NFKB1/RELA => NLRP3
- ISG15 --- IFIH1
- IFIH1 -> MAVS
- MAVS -> TRAF3
- RIGI/102242345 [RIGI] -> MAVS
- CASP1/102247565 [CASP1] -> IL1B
- ISG15 --- IRF3
- 102243555 [CGAS] -> Cyclic GMP-AMP
- Cyclic GMP-AMP -> STING1
- STING1 --- TBK1
- TBK1 -> IRF3
- IFNAR1/IFNAR2 --- JAK1/TYK2
- JAK1/TYK2 -> STAT1; STAT2 (phosphorylation)
- STAT2 --- IRF9
- IRF9 => ADAR; OAS1/OAS2/102258838 [OAS]; MX2/MX1; EIF2AK2
- STAT1 --- IRF9
- 102251188 [IGH] group --- C1QA group (C1QA, C1QB, C1QC, C1R, C1S)
- C1QA group -> C2; C4A
- C5 -> C5 group (C5, C6, C7, C8A, C8B, C8G, C9, 102263928 [C8A], 102259233 [C8G]); C5AR1
- C5AR1 -> SELP; VWF (indirect effect)
- C6 group (C6, C7, C8A, C8B, C8G, C9, 102263928 [C8A], 102259233 [C8G]) -> C5 group
- MBL2 group (MBL2, 102250645 [MBL], 102253296 [MBL], 102254116 [MBL]) -> MASP1/102255311 [MASP2]
- MASP1/102255311 [MASP2] -> MASP1; F2
- F2 -> F13A1/F13B

[Genes]
- PIK3CA (102239669): phosphatidylinositol-4,5-bisphosphate 3-kinase catalytic subunit alpha [K00922; EC 2.7.1.153]
- PIK3CD (102252921): phosphatidylinositol-4,5-bisphosphate 3-kinase catalytic subunit delta [K00922; EC 2.7.1.153]
- PIK3CB (102260487): phosphatidylinositol-4,5-bisphosphate 3-kinase catalytic subunit beta [K00922; EC 2.7.1.153]
- PLCG1 (102248243): phospholipase C gamma 1 [K01116; EC 3.1.4.11]
- ACE (102243978): angiotensin I converting enzyme [K01283; EC 3.4.15.1]
- F2 (102252492): coagulation factor II, thrombin [K01313; EC 3.4.21.5]
- C1R (102255103): complement C1r [K01330; EC 3.4.21.41]
- C1S (102255615): complement C1s [K01331; EC 3.4.21.42]
- C2 (102263362): complement C2 [K01332; EC 3.4.21.43]
- CFB (102262757): complement factor B [K01335; EC 3.4.21.47]
- 102247565: caspase-1 [K01370; EC 3.4.22.36]
- CASP1 (102258149): caspase 1 [K01370; EC 3.4.22.36]
- MMP1 (102253167): matrix metallopeptidase 1 [K01388; EC 3.4.24.7]
- 102252870: stromelysin-1 [K01394; EC 3.4.24.17]
- 102254078: stromelysin-1-like [K01394; EC 3.4.24.17]
- NFKB1 (102255251): nuclear factor kappa B subunit 1 [K02580]
- NFKBIB (102261181): NFKB inhibitor beta [K02581]
- PIK3R1 (102242302): phosphoinositide-3-kinase regulatory subunit 1 [K02649]
- PIK3R2 (102253405): phosphoinositide-3-kinase regulatory subunit 2 [K02649]
- PIK3R3 (102258430): phosphoinositide-3-kinase regulatory subunit 3 [K02649]
- PRKCA (102260557): protein kinase C alpha [K02677; EC 2.7.11.13]
- RPL10A (102262863): large subunit ribosomal protein L10Ae [K02865]
- RPL10L (102243966): large subunit ribosomal protein L10e [K02866]
- 102245336: large subunit ribosomal protein L10e [K02866]
- RPL10 (102257301): large subunit ribosomal protein L10e [K02866]
- 102259679: large subunit ribosomal protein L10e [K02866]
- RPL11 (102256112): large subunit ribosomal protein L11e [K02868]
- 102240286: 60S ribosomal protein L12 [K02870]
- 106726982: 60S ribosomal protein L13a-like [K02872]
- RPL13 (102262346): large subunit ribosomal protein L13e [K02873]
- 102254162: large subunit ribosomal protein L14e [K02875]
- RPL14 (102255038): large subunit ribosomal protein L14e [K02875]
- RPL17 (102251999): large subunit ribosomal protein L17e [K02880]
- RPL18A (102240852): large subunit ribosomal protein L18Ae [K02882]
- 102242227: large subunit ribosomal protein L18Ae [K02882]
- RPL18 (102254929): ribosomal protein L18 [K02883]
- RPL19 (102247515): large subunit ribosomal protein L19e [K02885]
- RPL22L1 (102257088): large subunit ribosomal protein L22e [K02891]
- RPL22 (102260429): large subunit ribosomal protein L22e [K02891]
- RPL23 (102249199): large subunit ribosomal protein L23e [K02894]
- 102254599: large subunit ribosomal protein L23e [K02894]
- 102247093: 60S ribosomal protein L24 [K02896]
- 102261685: 60S ribosomal protein L26 [K02898]
- 106726262: 60S ribosomal protein L26-like [K02898]
- 102248085: large subunit ribosomal protein L27e [K02901]
- RPL27 (102253022): large subunit ribosomal protein L27e [K02901]
- 102254701: 60S ribosomal protein L28-like [K02903]
- 102262419: 60S ribosomal protein L28 [K02903]
- 102248830: large subunit ribosomal protein L30e [K02908]
- RPL30 (102256548): large subunit ribosomal protein L30e [K02908]
- 102250536: 60S ribosomal protein L32 [K02912]
- 102253049: large subunit ribosomal protein L34e [K02915]
- RPL34 (102255100): large subunit ribosomal protein L34e [K02915]
- RPL35A (102239725): large subunit ribosomal protein L35Ae [K02917]
- 106725714: large subunit ribosomal protein L35Ae [K02917]
- RPL35 (102255661): large subunit ribosomal protein L35e [K02918]
- RPL36 (102245902): large subunit ribosomal protein L36e [K02920]
- 102250842: large subunit ribosomal protein L36e [K02920]
- 102246795: large subunit ribosomal protein L37e [K02922]
- RPL37 (102248967): large subunit ribosomal protein L37e [K02922]
- RPL38 (102241606): large subunit ribosomal protein L38e [K02923]
- 102246565: 60S ribosomal protein L39 [K02924]
- RPL3 (102240023): large subunit ribosomal protein L3e [K02925]
- RPL3L (102258817): large subunit ribosomal protein L3e [K02925]
- 102239951: ubiquitin-60S ribosomal protein L40 [K02927]
- 102242964: ubiquitin-60S ribosomal protein L40 [K02927]
- UBA52 (102257735): ubiquitin A-52 residue ribosomal protein fusion product 1 [K02927]
- 106727419: ubiquitin-like [K02927]
- 102248732: 60S ribosomal protein L36a-like [K02929]
- RPL4 (102258294): large subunit ribosomal protein L4e [K02930]
- RPL5 (102238620): large subunit ribosomal protein L5e [K02932]
- RPL6 (102251442): large subunit ribosomal protein L6e [K02934]
- 102259689: large subunit ribosomal protein L6e [K02934]
- RPL7A (102261385): large subunit ribosomal protein L7Ae [K02936]
- RPL7 (102242870): large subunit ribosomal protein L7e [K02937]
- RPL8 (102253675): large subunit ribosomal protein L8e [K02938]
- 102243615: 60S ribosomal protein L9 [K02940]
- RPLP0 (102255870): ribosomal protein lateral stalk subunit P0 [K02941]
- 102239565: 60S acidic ribosomal protein P1 [K02942]
- 102244309: 60S acidic ribosomal protein P1 [K02942]
- 102248128: 60S acidic ribosomal protein P1 [K02942]
- 102258946: 60S acidic ribosomal protein P1 [K02942]
- 102262617: 60S acidic ribosomal protein P1 [K02942]
- 102264003: 60S acidic ribosomal protein P1 [K02942]
- RPLP2 (102261530): large subunit ribosomal protein LP2 [K02943]
- RPS10 (102256754): small subunit ribosomal protein S10e [K02947]
- RPS11 (102240585): small subunit ribosomal protein S11e [K02949]
- 102261337: small subunit ribosomal protein S11e [K02949]
- RPS12 (102248188): small subunit ribosomal protein S12e [K02951]
- 102242490: small subunit ribosomal protein S14e [K02955]
- RPS14 (102260330): small subunit ribosomal protein S14e [K02955]
- 102243965: small subunit ribosomal protein S15Ae [K02957]
- RPS15A (102248950): small subunit ribosomal protein S15Ae [K02957]
- RPS15 (102243175): small subunit ribosomal protein S15e [K02958]
- 106726117: small subunit ribosomal protein S15e [K02958]
- 102245326: small subunit ribosomal protein S16e [K02960]
- RPS16 (102258536): small subunit ribosomal protein S16e [K02960]
- RPS18 (102248734): small subunit ribosomal protein S18e [K02964]
- RPS19 (102241729): small subunit ribosomal protein S19e [K02966]
- RPS20 (102241867): small subunit ribosomal protein S20e [K02969]
- 102254006: small subunit ribosomal protein S20e [K02969]
- RPS21 (102252891): small subunit ribosomal protein S21e [K02971]
- 102243867: small subunit ribosomal protein S23e [K02973]
- RPS23 (102255220): small subunit ribosomal protein S23e [K02973]
- 106723923: 40S ribosomal protein S24-like [K02974]
- 102255537: 40S ribosomal protein S26-like [K02976]
- 102257571: 40S ribosomal protein S26-like [K02976]
- 102242042: ubiquitin-40S ribosomal protein S27a [K02977]
- RPS27A (102242427): ribosomal protein S27a [K02977]
- 102240454: 40S ribosomal protein S27-like [K02978]
- 102258843: 40S ribosomal protein S27-like [K02978]
- RPS28 (102251614): small subunit ribosomal protein S28e [K02979]
- 102256828: small subunit ribosomal protein S28e [K02979]
- 102239801: 40S ribosomal protein S2 [K02981]
- 102255148: 40S ribosomal protein S2 [K02981]
- 102257432: 40S ribosomal protein S2-like [K02981]
- RPS2 (102259113): ribosomal protein S2 [K02981]
- 102259375: 40S ribosomal protein S2 [K02981]
- FAU (102248114): FAU, ubiquitin like and ribosomal protein S30 fusion [K02983]
- 102256180: ubiquitin-like protein FUBI [K02983]
- 102257698: ubiquitin-like protein FUBI [K02983]
- RPS3A (102249340): small subunit ribosomal protein S3Ae [K02984]
- RPS3 (102263916): small subunit ribosomal protein S3e [K02985]
- RPS5 (102262422): small subunit ribosomal protein S5e [K02989]
- RPS6 (102248482): ribosomal protein S6 [K02991]
- 102259132: small subunit ribosomal protein S6e [K02991]
- 102249051: small subunit ribosomal protein S7e [K02993]
- RPS7 (102259301): small subunit ribosomal protein S7e [K02993]
- 102240878: small subunit ribosomal protein S8e [K02995]
- RPS8 (102254841): small subunit ribosomal protein S8e [K02995]
- RPS9 (102251271): small subunit ribosomal protein S9e [K02997]
- TNF (102246703): tumor necrosis factor [K03156]
- TNFRSF1A (102251038): TNF receptor superfamily member 1A [K03158]
- TRAF3 (102260783): TNF receptor associated factor 3 [K03174]
- TRAF6 (102250946): TNF receptor associated factor 6 [K03175; EC 2.3.2.27]
- VWF (102248658): von Willebrand factor [K03900]
- FGA (102260166): fibrinogen alpha chain [K03903]
- FGB (102259358): fibrinogen beta chain [K03904]
- FGG (102260465): fibrinogen gamma chain [K03905]
- F13B (102248121): coagulation factor XIII B polypeptide [K03906]
- F13A1 (102253096): coagulation factor XIII A chain [K03917; EC 2.3.2.13]
- C1QA (102256044): complement C1q A chain [K03986]
- C1QB (102255230): complement C1q B chain [K03987]
- C1QC (102255536): complement C1q C chain [K03988]
- C4A (102254455): complement C4A (Rodgers blood group) [K03989]
- 102250645: mannose-binding protein A-like [K03991]
- MBL2 (102253221): mannose binding lectin 2 [K03991]
- 102253296: mannose-binding protein A [K03991]
- 102254116: mannose-binding protein A-like [K03991]
- MASP1 (102243096): mannan binding lectin serine peptidase 1 [K03992; EC 3.4.21.-]
- 102255311: mannan-binding lectin serine protease 2-like [K03993; EC 3.4.21.104]
- C5 (102238719): complement C5 [K03994]
- C6 (102250460): complement C6 [K03995]
- C7 (102249954): complement C7 [K03996]
- 102263928: complement component C8 alpha chain [K03997]
- C8A (106726695): complement C8 alpha chain [K03997]
- C8B (102263623): complement C8 beta chain [K03998]
- 102259233: complement component C8 gamma chain [K03999]
- C8G (102263877): complement C8 gamma chain [K03999]
- C9 (102255708): complement C9 [K04000]
- C3AR1 (102247624): C3a anaphylatoxin chemotactic receptor [K04009]
- C5AR1 (102247978): C5a anaphylatoxin chemotactic receptor 1 [K04010]
- AGTR1 (102245101): angiotensin II receptor type 1 [K04166]
- MAS1 (102259728): proto-oncogene Mas [K04303]
- EGFR (102257758): epidermal growth factor receptor [K04361; EC 2.7.10.1]
- MAPK1 (102245641): mitogen-activated protein kinase 1 [K04371; EC 2.7.11.24]
- MAPK3 (102255250): mitogen-activated protein kinase 3 [K04371; EC 2.7.11.24]
- FOS (102246307): Fos proto-oncogene, AP-1 transcription factor subunit [K04379]
- TAB2 (102248925): TGF-beta activated kinase 1/MAP3K7 binding protein 2 [K04404]
- MAP3K7 (102254118): mitogen-activated protein kinase kinase kinase 7 [K04427; EC 2.7.11.25]
- MAPK8 (102246292): mitogen-activated protein kinase 8 [K04440; EC 2.7.11.24]
- MAPK9 (102259984): mitogen-activated protein kinase 9 [K04440; EC 2.7.11.24]
- MAPK10 (102263026): mitogen-activated protein kinase 10 [K04440; EC 2.7.11.24]
- MAPK14 (102248097): mitogen-activated protein kinase 14 [K04441; EC 2.7.11.24]
- MAPK12 (102254628): mitogen-activated protein kinase 12 [K04441; EC 2.7.11.24]
- MAPK11 (102254920): mitogen-activated protein kinase 11 [K04441; EC 2.7.11.24]
- MAPK13 (106723559): mitogen-activated protein kinase 13 [K04441; EC 2.7.11.24]
- JUN (102260808): Jun proto-oncogene, AP-1 transcription factor subunit [K04448]
- CHUK (102261467): conserved helix-loop-helix ubiquitous kinase [K04467; EC 2.7.11.10]
- IL1B (102251576): interleukin 1 beta [K04519]
- STAT3 (102239853): signal transducer and activator of transcription 3 [K04692]
- IRF9 (102253544): interferon regulatory factor 9 [K04693]
- MYD88 (102247438): myeloid differentiation primary response 88 [K04729]
- IRAK1 (102245410): interleukin 1 receptor associated kinase 1 [K04730; EC 2.7.11.1]
- IRAK4 (102262455): interleukin 1 receptor associated kinase 4 [K04733; EC 2.7.11.1]
- NFKBIA (102256580): NFKB inhibitor alpha [K04734]
- RELA (102263790): RELA proto-oncogene, NF-kB subunit [K04735]
- IL6R (102242151): interleukin 6 receptor [K05055]
- IL6ST (102253606): interleukin 6 signal transducer [K05060]
- IFNAR1 (102245971): interferon alpha and beta receptor subunit 1 [K05130]
- IFNAR2 (102259457): interferon alpha and beta receptor subunit 2 [K05131]
- TLR3 (102242941): toll like receptor 3 [K05401]
- TLR7 (102258183): toll-like receptor 7 [K05404]
- IL6 (102243367): interleukin 6 [K05405]
- IL12A (102251395): interleukin 12A [K05406]
- TBK1 (102241250): TANK binding kinase 1 [K05410; EC 2.7.11.10]
- IRF3 (102241188): interferon regulatory factor 3 [K05411]
- 106724769: interferon alpha [K05414]
- IFNB1 (102261905): interferon beta 1 [K05415]
- CSF3 (102248205): colony stimulating factor 3 [K05423]
- IL12B (102253394): interleukin 12B [K05425]
- CSF2 (102242138): colony stimulating factor 2 [K05427]
- 106726621: granulocyte-macrophage colony-stimulating factor-like [K05427]
- IL2 (102246940): interleukin 2 [K05429]
- SYK (102243247): spleen associated tyrosine kinase [K05855; EC 2.7.10.2]
- PLCG2 (102261553): phospholipase C gamma 2 [K05859; EC 3.1.4.11]
- ADAM17 (102256292): ADAM metallopeptidase domain 17 [K06059; EC 3.4.24.86]
- 102263991: low affinity immunoglobulin gamma Fc region receptor III [K06472]
- SELP (102247510): selectin P [K06496]
- NRP1 (102259892): neuropilin 1 [K06724]
- 102251188: putative V-set and immunoglobulin domain-containing-like protein IGHV4OR15-8 [K06856]
- 102253571: uncharacterized LOC102253571 [K06856]
- 106724953: putative V-set and immunoglobulin domain-containing-like protein IGHV4OR15-8 [K06856]
- 106725385: uncharacterized LOC106725385 [K06856]
- 106725568: putative V-set and immunoglobulin domain-containing-like protein IGHV4OR15-8 [K06856]
- 106726103: putative V-set and immunoglobulin domain-containing-like protein IGHV4OR15-8 [K06856]
- 106726515: putative V-set and immunoglobulin domain-containing-like protein IGHV4OR15-8 [K06856]
- 106726783: uncharacterized LOC106726783 [K06856]
- IKBKB (102261405): inhibitor of nuclear factor kappa B kinase subunit beta [K07209; EC 2.7.11.10]
- IKBKG (102252013): inhibitor of nuclear factor kappa B kinase subunit gamma [K07210]
- IKBKE (102248515): inhibitor of nuclear factor kappa B kinase subunit epsilon [K07211; EC 2.7.11.10]
- HBEGF (102244188): heparin binding EGF like growth factor [K08523]
- TMPRSS2 (102243544): transmembrane protease, serine 2 [K09633; EC 3.4.21.122]
- ACE2 (102259026): angiotensin I converting enzyme 2 [K09708; EC 3.4.17.23]
- CXCL8 (102243203): C-X-C motif chemokine ligand 8 [K10030]
- TLR2 (102256005): toll like receptor 2 [K10159]
- TLR4 (102253644): toll like receptor 4 [K10160]
- TLR8 (102258490): toll like receptor 8 [K10170]
- JAK1 (102260801): Janus kinase 1 [K11217; EC 2.7.10.2]
- TYK2 (102244385): tyrosine kinase 2 [K11219; EC 2.7.10.2]
- STAT1 (102243651): signal transducer and activator of transcription 1 [K11220]
- STAT2 (102240965): signal transducer and activator of transcription 2 [K11221]
- ISG15 (102260813): ISG15 ubiquitin-like modifier [K12159]
- 102242345: probable ATP-dependent RNA helicase DDX58 [K12646; EC 5.6.2.6]
- RIGI (102244773): DExD/H-box helicase 58 [K12646; EC 5.6.2.6]
- IFIH1 (102241185): interferon induced with helicase C domain 1 [K12647; EC 5.6.2.6]
- MAVS (102249156): mitochondrial antiviral signaling protein [K12648]
- STING1 (102241202): transmembrane protein 173 [K12654]
- CXCL10 (102242383): C-X-C motif chemokine ligand 10 [K12671]
- NLRP3 (102262302): NLR family pyrin domain containing 3 [K12800]
- ADAR (102242753): adenosine deaminase, RNA specific [K12968; EC 3.5.4.37]
- OAS1 (102247108): 2'-5'-oligoadenylate synthase 1 [K14216; EC 2.7.7.84]
- OAS2 (102251057): 2'-5'-oligoadenylate synthase 3 [K14216; EC 2.7.7.84]
- 102258838: 2'-5'-oligoadenylate synthase 1 [K14216; EC 2.7.7.84]
- CCL2 (102258649): C-C motif chemokine 2 [K14624]
- MX2 (102241949): interferon-induced GTP-binding protein Mx [K14754]
- MX1 (102243052): interferon-induced GTP-binding protein Mx [K14754]
- EIF2AK2 (102242739): interferon-induced, double-stranded RNA-activated protein kinase [K16195; EC 2.7.11.1]
- 102243555: cyclic GMP-AMP synthase [K17834; EC 2.7.7.86]
- PRKCB (102243136): protein kinase C beta [K19662; EC 2.7.11.13]
- PRKCG (102249897): protein kinase C gamma [K19663; EC 2.7.11.13]
- CYBB (102244245): cytochrome b-245 heavy chain [K21421; EC 1.-.-.-]
